Tetrahydrofolate interconversion in Neisseria chenwenguii

Class: One-carbon metabolism. Proteins placed by automatic annotation (unreviewed entries).

Member: glycine hydroxymethyltransferase (EC 2.1.2.1). Genes: glyA (BG910_11500, A0A220S4K4)
  (6R)-5,10-methylene-5,6,7,8-tetrahydrofolate + glycine + H2O = (6S)-5,6,7,8-tetrahydrofolate + L-serine [RHEA:15481]
Member: methylenetetrahydrofolate reductase (NADH) (EC 1.5.1.54); methylenetetrahydrofolate reductase [NAD(P)H] (EC 1.5.1.20). Genes: metF (BG910_02435, A0A220RZU5)
  (6S)-5-methyl-5,6,7,8-tetrahydrofolate + NAD(+) = (6R)-5,10-methylene-5,6,7,8-tetrahydrofolate + NADH + H(+) [RHEA:19821]
Member: formate--tetrahydrofolate ligase (EC 6.3.4.3). Genes: fhs (BG910_07745, A0A220S2N2)
  (6S)-5,6,7,8-tetrahydrofolate + formate + ATP = (6R)-10-formyltetrahydrofolate + ADP + phosphate [RHEA:20221]
Member: methylenetetrahydrofolate dehydrogenase (NADP(+)) (EC 1.5.1.5); methenyltetrahydrofolate cyclohydrolase (EC 3.5.4.9). Genes: folD (BG910_03600, A0A220S0P5)
  (6R)-5,10-methylene-5,6,7,8-tetrahydrofolate + NADP(+) = (6R)-5,10-methenyltetrahydrofolate + NADPH [RHEA:22812]
  (6R)-5,10-methenyltetrahydrofolate + H2O = (6R)-10-formyltetrahydrofolate + H(+) [RHEA:23700]
